Pentose phosphate pathway in Fulvimonas soli

Class: Carbohydrate degradation. Proteins placed by automatic annotation (unreviewed entries).

Sub-pathway: D-ribose 5-phosphate from D-ribulose 5-phosphate (non-oxidative stage)
Step 1 of 1: ribose-5-phosphate isomerase (EC 5.3.1.6). Genes: rpiA (C7456_11811, A0A316HU76)
  aldehydo-D-ribose 5-phosphate = D-ribulose 5-phosphate [RHEA:14657]

Sub-pathway: D-glyceraldehyde 3-phosphate and beta-D-fructose 6-phosphate from D-ribose 5-phosphate and D-xylulose 5-phosphate (non-oxidative stage)
Step 2 of 3: transaldolase (EC 2.2.1.2). Genes: tal (C7456_11265, A0A316HTM3)
  D-sedoheptulose 7-phosphate + D-glyceraldehyde 3-phosphate = D-erythrose 4-phosphate + beta-D-fructose 6-phosphate [RHEA:17053]

Sub-pathway: D-ribulose 5-phosphate from D-glucose 6-phosphate (oxidative stage)
Step 1 of 3: glucose-6-phosphate dehydrogenase (NADP(+)) (EC 1.1.1.49); glucose-6-phosphate dehydrogenase [NAD(P)(+)] (EC 1.1.1.363). Genes: zwf (C7456_102194, A0A316IH66)
  D-glucose 6-phosphate + NADP(+) = 6-phospho-D-glucono-1,5-lactone + NADPH + H(+) [RHEA:15841]
Step 2 of 3: 6-phosphogluconolactonase (EC 3.1.1.31). Genes: pgl (C7456_102193, A0A316IPK5)
  6-phospho-D-glucono-1,5-lactone + H2O = 6-phospho-D-gluconate + H(+) [RHEA:12556]
Step 3 of 3: phosphogluconate dehydrogenase (NADP(+)-dependent, decarboxylating) (EC 1.1.1.44). Genes: C7456_10229 (A0A316IHV4)
  6-phospho-D-gluconate + NADP(+) = D-ribulose 5-phosphate + CO2 + NADPH [RHEA:10116]
